Scf00116.g9250 targets
Utricularia gibba, PlantRegMap

Method: promoter motif matches that lie in conserved elements or pass the FunTFBS conservation filter

Targets with a functional binding site (FunTFBS) (6):
Scf00196.g12208, Scf00014.g2096, Scf00262.g14068, Scf00279.g14508, Scf00016.g2356, Scf00016.g2355

Targets with a motif in a conserved element (20):
Scf00015.g2205, Scf00040.g4692, Scf00047.g5220, Scf00050.g5489, Scf00068.g6655, Scf00092.g8009, Scf00092.g8010, Scf00157.g10894, Scf00307.g15170, Scf00319.g15383, Scf00351.g16049, Scf00458.g18026, Scf00472.g18231, Scf00472.g18232, Scf00632.g20273, Scf00705.g20989, Scf00800.g21864, Scf00938.g22834, Scf00943.g22858, Scf01007.g23225
